Pathway: Lipopolysaccharide biosynthesis - Leisingera caerulea
KEGG pathway lcae00540
Organism: Leisingera caerulea (Prokaryotes > Bacteria > Alphaproteobacteria > Leisingera)
Genes are placed on KEGG's reference pathway by orthology. The organism may not use every step.
Class: Metabolism > Glycan biosynthesis and metabolism

Lipopolysaccharide (LPS) is the major component of the outer membrane of Gram-negative bacteria consisting of three domains: a hydrophobic anchor called lipid A, a non-repeating core oligosaccharide (OS) and a repetitive glycan polymer called O-antigen or O-polysaccharide (O-PS). The enzymes for the biosynthesis of lipid A are well conserved among Gram-negative bacterial species. The core OS connecting lipid A with O-antigen is divided into inner and outer parts. Five core types, K-12 and R1-R4, are identified in Escherichia coli, with the common inner part composed of Kdo (ketodeoxyoctulosonic acid) and Hep (heptose) residues and the outer part made of various sugar residues. O-antigen is the most variable part used for serotyping of pathogenic Escherichia coli, where about 170 types are known. All three domains are involved in toxicity, pathogenicity, antimicrobial resistance and other activities.

KDO2-lipid A biosynthesis, Raetz pathway, LpxL-LpxM type (module M00060, partly present):
1) UDP-N-acetyl-alpha-D-glucosamine => UDP-3-O-(3-hydroxytetradecanoyl)-N-acetylglucosamine. (3R)-3-Hydroxytetradecanoyl-[acyl-carrier protein] + UDP-N-acetyl-alpha-D-glucosamine <=> Acyl-carrier protein + UDP-3-O-(3-hydroxytetradecanoyl)-N-acetylglucosamine (R04567, EC 2.3.1.129). Catalysed by UDP-N-acetylglucosamine acyltransferase: lpxA (K3721_09340).
2) UDP-3-O-(3-hydroxytetradecanoyl)-N-acetylglucosamine => UDP-3-O-(3-hydroxytetradecanoyl)-D-glucosamine. UDP-3-O-(3-hydroxytetradecanoyl)-N-acetylglucosamine + H2O <=> UDP-3-O-(3-hydroxytetradecanoyl)-D-glucosamine + Acetate (R04587, EC 3.5.1.108). Catalysed by UDP-3-O-[3-hydroxymyristoyl] N-acetylglucosamine deacetylase: lpxC (K3721_11470).
3) UDP-3-O-(3-hydroxytetradecanoyl)-D-glucosamine => UDP-2,3-bis(3-hydroxytetradecanoyl)glucosamine. UDP-3-O-(3-hydroxytetradecanoyl)-D-glucosamine + (3R)-3-Hydroxytetradecanoyl-[acyl-carrier protein] <=> UDP-2,3-bis(3-hydroxytetradecanoyl)glucosamine + Acyl-carrier protein (R04550, EC 2.3.1.191). Catalysed by UDP-3-O-[3-hydroxymyristoyl] glucosamine N-acyltransferase: lpxD (K3721_08695).
4) UDP-2,3-bis(3-hydroxytetradecanoyl)glucosamine => Lipid X. UDP-2,3-bis(3-hydroxytetradecanoyl)glucosamine + H2O <=> UMP + Lipid X (R04549, EC 3.6.1.54). Catalysed by UDP-2,3-diacylglucosamine hydrolase: lpxI (K3721_09335).
5) UDP-2,3-bis(3-hydroxytetradecanoyl)glucosamine + Lipid X => Lipid A disaccharide. UDP-2,3-bis(3-hydroxytetradecanoyl)glucosamine + Lipid X <=> UDP + Lipid A disaccharide (R04606, EC 2.4.1.182). Catalysed by lipid-A-disaccharide synthase: lpxB (K3721_09330).
6) Lipid A disaccharide => 2,3,2'3'-Tetrakis(3-hydroxytetradecanoyl)-D-glucosaminyl-1,6-beta-D-glucosamine 1,4'-bisphosphate. ATP + Lipid A disaccharide <=> ADP + 2,3,2'3'-Tetrakis(3-hydroxytetradecanoyl)-D-glucosaminyl-1,6-beta-D-glucosamine 1,4'-bisphosphate (R04657, EC 2.7.1.130). Catalysed by tetraacyldisaccharide 4'-kinase: lpxK (K3721_17070).
7) 2,3,2'3'-Tetrakis(3-hydroxytetradecanoyl)-D-glucosaminyl-1,6-beta-D-glucosamine 1,4'-bisphosphate => 3-Deoxy-D-manno-octulosonyl-lipid IV(A). 2,3,2'3'-Tetrakis(3-hydroxytetradecanoyl)-D-glucosaminyl-1,6-beta-D-glucosamine 1,4'-bisphosphate + CMP-3-deoxy-D-manno-octulosonate <=> 3-Deoxy-D-manno-octulosonyl-lipid IV(A) + CMP (R04658, EC 2.4.99.12). Catalysed by 3-deoxy-D-manno-octulosonic-acid transferase: K3721_11225, K3721_17065.
8) 3-Deoxy-D-manno-octulosonyl-lipid IV(A) => KDO2-lipid IVA. 3-Deoxy-D-manno-octulosonyl-lipid IV(A) + CMP-3-deoxy-D-manno-octulosonate <=> KDO2-lipid IVA + CMP (R05074, EC 2.4.99.13). Catalysed by 3-deoxy-D-manno-octulosonic-acid transferase: K3721_11225, K3721_17065.
9) KDO2-lipid IVA => Lauroyl-KDO2-lipid IV(A). Dodecanoyl-[acyl-carrier protein] + KDO2-lipid IVA <=> Lauroyl-KDO2-lipid IV(A) + Acyl-carrier protein (R05146, EC 2.3.1.241). Catalysed by Kdo2-lipid IVA lauroyltransferase/acyltransferase: K3721_07460.
10) Lauroyl-KDO2-lipid IV(A) => KDO2-lipid A. Reaction R05075. No gene is listed for this step.

Further reactions:
* Lipid IVB => Deacyl-lipid IVB. Lipid IVB + H2O <=> Deacyl-lipid IVB + (R)-3-Hydroxymyristic acid (R12198, EC 3.1.1.-). Catalysed by lipid A 3-O-deacylase: K3721_15585.
* 2,3,2'3'-Tetrakis(3-hydroxytetradecanoyl)-D-glucosaminyl-1,6-beta-D-glucosamine 1,4'-bisphosphate => Deacyl-lipid IVA. 2,3,2'3'-Tetrakis(3-hydroxytetradecanoyl)-D-glucosaminyl-1,6-beta-D-glucosamine 1,4'-bisphosphate + H2O <=> Deacyl-lipid IVA + (R)-3-Hydroxymyristic acid (R12199, EC 3.1.1.-). Catalysed by lipid A 3-O-deacylase: K3721_15585.
* D-Arabinose 5-phosphate => 3-Deoxy-D-manno-octulosonate 8-phosphate. 3-Deoxy-D-manno-octulosonate 8-phosphate + Orthophosphate <=> Phosphoenolpyruvate + D-Arabinose 5-phosphate + H2O (R03254, EC 2.5.1.55). Catalysed by 2-dehydro-3-deoxyphosphooctonate aldolase (KDO 8-P synthase): kdsA (K3721_04960).
* 3-Deoxy-D-manno-octulosonate => CMP-3-deoxy-D-manno-octulosonate. CTP + 3-Deoxy-D-manno-octulosonate <=> Diphosphate + CMP-3-deoxy-D-manno-octulosonate (R03351, EC 2.7.7.38). Catalysed by 3-deoxy-manno-octulosonate cytidylyltransferase (CMP-KDO synthetase): K3721_17305.
* Octadecanoyl-[acyl-carrier protein] + H. pylori KDO2-lipid IVA <=> Stearoyl-KDO2-lipid IVA + Acyl-carrier protein (R12193, EC 2.3.1.-). Catalysed by Kdo2-lipid IVA lauroyltransferase/acyltransferase: K3721_07460.
* D-Arabinose 5-phosphate <=> D-Ribulose 5-phosphate (R01530, EC 5.3.1.13). Catalysed by arabinose-5-phosphate isomerase: K3721_17245.
* 3-Deoxy-D-manno-octulosonyl-lipid IV(A) + CMP-3-deoxy-D-manno-octulosonate <=> Di[3-deoxy-D-manno-octulosonyl]-lipid IV(A) + CMP (R06285, EC 2.4.99.13). Catalysed by 3-deoxy-D-manno-octulosonic-acid transferase: K3721_11225, K3721_17065.
